# Folate biosynthesis - Auritidibacter sp. NML130574
KEGG pathway aul00790
Organism: Auritidibacter sp. NML130574 (Prokaryotes > Bacteria > Actinomycetota > Auritidibacter)
Derived from the reference map by orthology, which does not show that the pathway is active here.
Class: Metabolism > Metabolism of cofactors and vitamins

Tetrahydrofolate biosynthesis, GTP => THF (module M00126, complete in this genome)
1) GTP => Formamidopyrimidine nucleoside triphosphate. GTP + H2O <=> Formamidopyrimidine nucleoside triphosphate (R00428, EC 3.5.4.16). Catalysed by GTP cyclohydrolase IA: folE (DCC27_008750).
2) Formamidopyrimidine nucleoside triphosphate => 2,5-Diaminopyrimidine nucleoside triphosphate. Formamidopyrimidine nucleoside triphosphate + H2O <=> 2,5-Diaminopyrimidine nucleoside triphosphate + Formate (R05046, EC 3.5.4.16). Catalysed by GTP cyclohydrolase IA: folE.
3) 2,5-Diaminopyrimidine nucleoside triphosphate <=> 2,5-Diamino-6-(5'-triphosphoryl-3',4'-trihydroxy-2'-oxopentyl)-amino-4-oxopyrimidine (R05048, EC 3.5.4.16). Catalysed by GTP cyclohydrolase IA: folE.
4) 2,5-Diamino-6-(5'-triphosphoryl-3',4'-trihydroxy-2'-oxopentyl)-amino-4-oxopyrimidine => 7,8-Dihydroneopterin 3'-triphosphate. 7,8-Dihydroneopterin 3'-triphosphate + H2O <=> 2,5-Diamino-6-(5'-triphosphoryl-3',4'-trihydroxy-2'-oxopentyl)-amino-4-oxopyrimidine (R04639, EC 3.5.4.16). Catalysed by GTP cyclohydrolase IA: folE.
5) 7,8-Dihydroneopterin 3'-triphosphate => Dihydroneopterin phosphate. Reaction R04638. No gene is listed for this step.
6) Dihydroneopterin phosphate => 7,8-Dihydroneopterin. Reaction R04621. No gene is listed for this step.
* Alternative to steps 5-6: 7,8-Dihydroneopterin 3'-triphosphate => 7,8-Dihydroneopterin. 7,8-Dihydroneopterin 3'-triphosphate + 3 H2O <=> 7,8-Dihydroneopterin + 3 Orthophosphate (R04620, EC 3.1.3.1). Catalysed by alkaline phosphatase: DCC27_010360.
7) 7,8-Dihydroneopterin => 6-(Hydroxymethyl)-7,8-dihydropterin. 7,8-Dihydroneopterin <=> Glycolaldehyde + 6-(Hydroxymethyl)-7,8-dihydropterin (R03504, EC 4.1.2.25). Catalysed by 7,8-dihydroneopterin aldolase/epimerase/oxygenase: folB (DCC27_008740).
8) 6-(Hydroxymethyl)-7,8-dihydropterin => 6-Hydroxymethyl-7,8-dihydropterin diphosphate. ATP + 6-(Hydroxymethyl)-7,8-dihydropterin <=> AMP + 6-Hydroxymethyl-7,8-dihydropterin diphosphate (R03503, EC 2.7.6.3). Catalysed by 2-amino-4-hydroxy-6-hydroxymethyldihydropteridine diphosphokinase: folK (DCC27_008735).
9) From the product of step 7: 6-(Hydroxymethyl)-7,8-dihydropterin => Dihydropteroate. 6-(Hydroxymethyl)-7,8-dihydropterin + 4-Aminobenzoate <=> Dihydropteroate + H2O (R03066, EC 2.5.1.15). Catalysed by dihydropteroate synthase: folP (DCC27_008745).
10) From the product of step 8: 6-Hydroxymethyl-7,8-dihydropterin diphosphate => Dihydropteroate. 6-Hydroxymethyl-7,8-dihydropterin diphosphate + 4-Aminobenzoate <=> Diphosphate + Dihydropteroate (R03067, EC 2.5.1.15). Catalysed by dihydropteroate synthase: folP.
11) Dihydropteroate => Dihydrofolate. ATP + Dihydropteroate + L-Glutamate <=> ADP + Orthophosphate + Dihydrofolate (R02237, EC 6.3.2.12, 6.3.2.17). Catalysed by dihydrofolate synthase / folylpolyglutamate synthase: DCC27_002495.
12) Dihydrofolate <=> Tetrahydrofolate. Tetrahydrofolate + NAD+ <=> Dihydrofolate + NADH + H+ (R00936, EC 1.5.1.3). Catalysed by dihydrofolate reductase: DCC27_000175. Alternatively: Tetrahydrofolate + NADP+ <=> Dihydrofolate + NADPH + H+ (R00939, EC 1.5.1.3). Catalysed by dihydrofolate reductase: DCC27_000175.

Further reactions
* GTP => 2,5-Diamino-6-(5-phospho-D-ribosylamino)pyrimidin-4(3H)-one. GTP + 4 H2O <=> Formate + 2,5-Diamino-6-(5-phospho-D-ribosylamino)pyrimidin-4(3H)-one + 2 Orthophosphate (R00425, EC 3.5.4.25). Catalysed by 3,4-dihydroxy 2-butanone 4-phosphate synthase / GTP cyclohydrolase II: ribB (DCC27_007715).
* 7,8-Dihydroneopterin => 7,8-Dihydroxanthopterin. 7,8-Dihydroneopterin + Oxygen <=> 7,8-Dihydroxanthopterin + Formate + Glycolaldehyde (R11037, EC 1.13.11.81). Catalysed by 7,8-dihydroneopterin aldolase/epimerase/oxygenase: folB.
* 7,8-Dihydroneopterin <=> 7,8-Dihydromonapterin (R11073, EC 5.1.99.8). Catalysed by 7,8-dihydroneopterin aldolase/epimerase/oxygenase: folB.
* Dihydrofolate <=> Folate. Dihydrofolate + NAD+ <=> Folate + NADH + H+ (R02235, EC 1.5.1.3). Catalysed by dihydrofolate reductase: DCC27_000175.
* Folate => Tetrahydrofolate. Tetrahydrofolate + 2 NAD+ <=> Folate + 2 NADH + 2 H+ (R00937, EC 1.5.1.3). Catalysed by dihydrofolate reductase: DCC27_000175.
* Tetrahydrofolate <=> THF-L-glutamate. ATP + Tetrahydrofolate + L-Glutamate <=> ADP + Orthophosphate + THF-L-glutamate (R00942, EC 6.3.2.17). Catalysed by dihydrofolate synthase / folylpolyglutamate synthase: DCC27_002495.
* Folate => Tetrahydrofolate. Tetrahydrofolate + 2 NADP+ <=> Folate + 2 NADPH + 2 H+ (R00940, EC 1.5.1.3). Catalysed by dihydrofolate reductase: DCC27_000175.
* Dihydrofolate <=> Folate. Dihydrofolate + NADP+ <=> Folate + NADPH + H+ (R02236, EC 1.5.1.3). Catalysed by dihydrofolate reductase: DCC27_000175.
* 7,8-Dihydrobiopterin => Tetrahydrobiopterin. Tetrahydrobiopterin + NADP+ <=> 7,8-Dihydrobiopterin + NADPH + H+ (R11765, EC 1.5.1.3). Catalysed by dihydrofolate reductase: DCC27_000175.
* Chorismate => 4-Amino-4-deoxychorismate. Chorismate + L-Glutamine <=> 4-Amino-4-deoxychorismate + L-Glutamate (R01716, EC 2.6.1.85). Catalysed by para-aminobenzoate synthetase component II: DCC27_009145; para-aminobenzoate synthetase: DCC27_007295.
* THF-polyglutamate <=> THF-polyglutamate. ATP + THF-polyglutamate(n) + L-Glutamate <=> ADP + Orthophosphate + THF-polyglutamate(n+1) (R04241, EC 6.3.2.17). Catalysed by dihydrofolate synthase / folylpolyglutamate synthase: DCC27_002495.

Compounds on the reference map, across all species
GTP; Tetrahydrofolate; 5-Phospho-alpha-D-ribose 1-diphosphate; 4-Hydroxybenzoate; Chorismate; Glycolaldehyde; Dihydrobiopterin; Tetrahydrobiopterin; Dihydrofolate; Folate; 4-Aminobenzoate; Sepiapterin; Dihydropteroate; 5,6,7,8-Tetrahydromethanopterin; 6-(Hydroxymethyl)-7,8-dihydropterin; 2,5-Diamino-6-(5-phospho-D-ribosylamino)pyrimidin-4(3H)-one; Pyrimidodiazepine; 7,8-Dihydrobiopterin; THF-polyglutamate; 6-Pyruvoyltetrahydropterin; 6-Lactoyl-5,6,7,8-tetrahydropterin; 6-Hydroxymethyl-7,8-dihydropterin diphosphate; 7,8-Dihydroneopterin; 7,8-Dihydroneopterin 3'-triphosphate; Formamidopyrimidine nucleoside triphosphate; 2,5-Diaminopyrimidine nucleoside triphosphate; Molybdopterin; Dihydroneopterin phosphate; Neopterin; 7,8-Dihydromethanopterin; 2,5-Diamino-6-(5'-triphosphoryl-3',4'-trihydroxy-2'-oxopentyl)-amino-4-oxopyrimidine; Biopterin; THF-L-glutamate; 4-Amino-4-deoxychorismate; 4a-Hydroxytetrahydrobiopterin; 7-Cyano-7-carbaguanine; 7-Aminomethyl-7-carbaguanine; Molybdoenzyme molybdenum cofactor; Precursor Z; Tetrahydrosarcinapterin; Adenylated molybdopterin; Guanylyl molybdenum cofactor; 6-Carboxy-5,6,7,8-tetrahydropterin; 7-Carboxy-7-carbaguanine; L-threo-Tetrahydrobiopterin; 4-(beta-D-Ribofuranosyl)aniline 5'-phosphate; N-[(7,8-Dihydropterin-6-yl)methyl]-4-(beta-D-ribofuranosyl)aniline 5'-phosphate; 7,8-Dihydroneopterin 2'-phosphate; 7,8-Dihydroneopterin 2',3'-cyclic phosphate; 5,6,7,8-Tetrahydromonapterin; 7,8-Dihydromonapterin; 7,8-Dihydroxanthopterin; 7,8-Dihydromonapterin 3'-triphosphate; 4-(beta-D-Ribofuranosyl)phenol 5'-phosphate; (8S)-3',8-Cyclo-7,8-dihydroguanosine 5'-triphosphate; Cytidylyl molybdenum cofactor; Thio-molybdenum cofactor; 6-(1'-Hydroxy-2'-oxopropyl)-tetrahydropterin

Modules complete in this genome
* Tetrahydrofolate biosynthesis, GTP => THF (M00126)

Related pathways
* Purine metabolism; Benzoate degradation; Phenylalanine, tyrosine and tryptophan biosynthesis; One carbon pool by folate; Methane metabolism
